Agmatine biosynthesis in Marinospirillum celere

Class: Amine and polyamine biosynthesis. Proteins placed by automatic annotation (unreviewed entries).

Sub-pathway: agmatine from L-arginine
Step 1 of 1: arginine decarboxylase (EC 4.1.1.19). Genes: speA (SAMN05660443_2279, A0A1I1IFW8)
  L-arginine + H(+) = agmatine + CO2 [RHEA:17641]
